# ABC transporters - Sciurus carolinensis (gray squirrel)
KEGG pathway ncar02010
Organism: Sciurus carolinensis (gray squirrel) (Eukaryotes > Animals > Mammals > Rodents)
Genes are placed on KEGG's reference pathway by orthology. The organism may not use every step.
Class: Environmental Information Processing > Membrane transport

The ATP-binding cassette (ABC) transporters form one of the largest known protein families, and are widespread in bacteria, archaea, and eukaryotes. They couple ATP hydrolysis to active transport of a wide variety of substrates such as ions, sugars, lipids, sterols, peptides, proteins, and drugs. The structure of a prokaryotic ABC transporter usually consists of three components; typically two integral membrane proteins each having six transmembrane segments, two peripheral proteins that bind and hydrolyze ATP, and a periplasmic (or lipoprotein) substrate-binding protein. Many of the genes for the three components form operons as in fact observed in many bacterial and archaeal genomes. On the other hand, in a typical eukaryotic ABC transporter, the membrane spanning protein and the ATP-binding protein are fused, forming a multi-domain protein with the membrane-spanning domain (MSD) and the nucleotide-binding domain (NBD).

Genes
* Cftr (124991796): cystic fibrosis transmembrane conductance regulator isoform X1 [K05031; EC 5.6.1.6]
* Abcc8 (124960270): ATP-binding cassette subfamily C (CFTR/MRP) member 8 [K05032]
* Abcc9 (124982487): ATP-binding cassette sub-family C member 9 isoform X1 [K05033]
* Abca1 (124964198): ATP-binding cassette, subfamily A (ABC1), member 1 [K05641]
* Abca2 (124964398): ATP-binding cassette sub-family A member 2 isoform X1 [K05642]
* 124969944: LOW QUALITY PROTEIN: phospholipid-transporting ATPase ABCA3-like [K05643]
* Abca4 (124987576): ATP-binding cassette, subfamily A (ABC1), member 4 [K05644]
* Abca7 (124969336): ATP-binding cassette, subfamily A (ABC1), member 7 [K05645]
* Abca12 (124981321): ATP-binding cassette, subfamily A (ABC1), member 12 [K05646]
* Abca13 (124991197): ATP binding cassette, subfamily A (ABC1), member 13 [K05647]
* Abca5 (124979701): ATP-binding cassette, subfamily A (ABC1), member 5 [K05648]
* Abca6 (124980462): ATP-binding cassette, subfamily A (ABC1), member 6 [K05649]
* 124979828: ATP-binding cassette, subfamily A (ABC1), member 8 [K05650]
* Abca9 (124980844): ATP-binding cassette, subfamily A (ABC1), member 9 [K05651]
* Tap1 (124988990): antigen peptide transporter 1-like [K05653; EC 7.4.2.14]
* Tap2 (124988667): antigen peptide transporter 2-like [K05654; EC 7.4.2.14]
* Abcb8 (124991566): ATP-binding cassette, subfamily B (MDR/TAP), member 8 [K05655]
* Abcb9 (124990655): ABC-type oligopeptide transporter ABCB9 isoform X1 [K05656]
* Abcb10 (124961850): ATP-binding cassette, subfamily B (MDR/TAP), member 10 [K05657]
* Abcb1 (124990336): ATP-dependent translocase ABCB1 isoform X1 [K05658; EC 7.6.2.2]
* Abcb4 (124991744): phosphatidylcholine translocator ABCB4 isoform X1 [K05659; EC 7.6.2.2]
* Abcb5 (124990820): ATP-binding cassette, subfamily B (MDR/TAP), member 5 [K05660]
* Abcb6 (124980773): ATP-binding cassette, subfamily B (MDR/TAP), member 6 [K05661]
* Abcb7 (124972310): ATP-binding cassette, subfamily B (MDR/TAP), member 7 [K05662]
* Abcb11 (124980355): bile salt export pump isoform X1 [K05664]
* Abcc1 (124969831): multidrug resistance-associated protein 1 [K05665; EC 7.6.2.3]
* Abcc2 (124985443): ATP-binding cassette, subfamily C (CFTR/MRP), member 2 [K05666]
* Abcc3 (124979217): ATP-binding cassette, subfamily C (CFTR/MRP), member 3 [K05667]
* Abcc5 (124992519): ATP-binding cassette, subfamily C (CFTR/MRP), member 5 [K05668]
* Abcc6 (124969829): ATP-binding cassette, subfamily C (CFTR/MRP), member 6 [K05669]
* 124993796: ATP-binding cassette, subfamily C (CFTR/MRP), member 13 [K05670]
* Abcc11 (124967023): ATP-binding cassette, subfamily C (CFTR/MRP), member 11 [K05671]
* 124967082: ATP-binding cassette, subfamily C (CFTR/MRP), member 12 [K05672]
* Abcc4 (124984675): ATP-binding cassette, subfamily C (CFTR/MRP), member 4 [K05673]
* Abcc10 (124988949): ATP-binding cassette, subfamily C (CFTR/MRP), member 10 [K05674]
* Abcd1 (124971781): ATP-binding cassette sub-family D member 1 [K05675; EC 7.6.2.4]
* Abcd2 (124984037): ATP-binding cassette sub-family D member 2 [K05676; EC 7.6.2.4]
* Abcd3 (124986804): ATP-binding cassette sub-family D member 3 isoform X1 [K05677; EC 7.6.2.4]
* Abcd4 (124977786): lysosomal cobalamin transporter ABCD4 isoform X1 [K05678; EC 7.6.2.8]
* 124994117: LOW QUALITY PROTEIN: lysosomal cobalamin transporter ABCD4-like [K05678; EC 7.6.2.8]
* Abcg1 (124992839): ATP-binding cassette, subfamily G (WHITE), member 1 [K05679]
* Abcg4 (124958709): ATP-binding cassette, subfamily G (WHITE), member 4 [K05680]
* 124967353: broad substrate specificity ATP-binding cassette transporter ABCG2-like [K05681]
* 124975826: broad substrate specificity ATP-binding cassette transporter ABCG2-like [K05681]
* 124994215: LOW QUALITY PROTEIN: broad substrate specificity ATP-binding cassette transporter ABCG2-like [K05681]
* 124994225: broad substrate specificity ATP-binding cassette transporter ABCG2-like [K05681]
* 124994456: LOW QUALITY PROTEIN: broad substrate specificity ATP-binding cassette transporter ABCG2-like [K05681]
* 124995003: broad substrate specificity ATP-binding cassette transporter ABCG2-like isoform X1 [K05681]
* 124995004: broad substrate specificity ATP-binding cassette transporter ABCG2-like isoform X1 [K05681]
* Abcg5 (124963654): ATP-binding cassette, subfamily G (WHITE), member 5 (sterolin 1) [K05683]
* Abcg8 (124963655): ATP-binding cassette, subfamily G (WHITE), member 8 (sterolin 2) [K05684]
* Defb1 (124983304): beta-defensin 1 [K23125]
